Response to submergence

Organism: Oryza barthii
Source: Plant Reactome R-OBA-9030860; GO: response to water (GO:0009415)

Inferred computationally, by protein orthology, from the curated rice pathway; names of forms and residue numbers follow that pathway's proteins.

Part of: Responses to stimuli: abiotic stimuli and stresses
Sub-pathways:
- Underwater shoot and internode elongation

Members (sub-pathways included) (4): OBART01G06430, OBART01G14770, OBART08G20010, OBART12G03870